# Protein homeostasis > ubiquitin-proteasome system > ubiquitin-fold protein conjugation > RUB/NEDD8 conjugation (neddylation) > RUB ligase E3 activities > RUB ligase E3 protein (RBX1)

Organism: Erigeron canadensis
Source: MapMan bin assignment (PLAZA 5.0)

Genes assigned to this bin (2):
- ECA232G3954
- ECA247G3585

Identifier: 19.2.2.3.4.1
Parent bin: Protein homeostasis > ubiquitin-proteasome system > ubiquitin-fold protein conjugation > RUB/NEDD8 conjugation (neddylation) > RUB ligase E3 activities
